Hydrogen sulfide biosynthesis in Acidiluteibacter ferrifornacis

Class: Sulfur metabolism. Proteins placed by automatic annotation (unreviewed entries).

Sub-pathway: sulfite from sulfate
Step 2 of 3: adenylyl-sulfate kinase (EC 2.7.1.25). Genes: cysC (GQN54_01570, A0A6N9NHV9)
  adenosine 5'-phosphosulfate + ATP = 3'-phosphoadenylyl sulfate + ADP + H(+) [RHEA:24152]
